Fatty acid biosynthesis in Tateyamaria omphalii

Class: Lipid metabolism. Proteins placed by automatic annotation (unreviewed entries).

Member: enoyl-[acyl-carrier-protein] reductase (NADH) (EC 1.3.1.9). Genes: BWR18_03395 (A0A1P8MS43), BWR18_08260 (A0A1P8MUE6), BWR18_19545 (A0A1P8N159)
  a 2,3-saturated acyl-[ACP] + NAD(+) = a (2E)-enoyl-[ACP] + NADH + H(+) [RHEA:10240]
Member: beta-ketoacyl-[acyl-carrier-protein] synthase III (EC 2.3.1.180). Genes: fabH (BWR18_08060, A0A1P8MUG5)
  malonyl-[ACP] + acetyl-CoA + H(+) = 3-oxobutanoyl-[ACP] + CO2 + CoA [RHEA:12080]
Member: 3-hydroxyacyl-[acyl-carrier-protein] dehydratase (EC 4.2.1.59). Genes: BWR18_03405 (A0A1P8N063)
  a (3R)-hydroxyacyl-[ACP] = a (2E)-enoyl-[ACP] + H2O [RHEA:13097]
Member: 3-oxoacyl-[acyl-carrier-protein] reductase (EC 1.1.1.100). Genes: BWR18_05165 (A0A1P8MSY7)
  a (3R)-hydroxyacyl-[ACP] + NADP(+) = a 3-oxoacyl-[ACP] + NADPH + H(+) [RHEA:17397]
Member: beta-ketoacyl-[acyl-carrier-protein] synthase I (EC 2.3.1.41); beta-ketoacyl-[acyl-carrier-protein] synthase II (EC 2.3.1.179). Genes: BWR18_05180 (A0A1P8N0C1)
  a fatty acyl-[ACP] + malonyl-[ACP] + H(+) = a 3-oxoacyl-[ACP] + holo-[ACP] + CO2 [RHEA:22836]
  (9Z)-hexadecenoyl-[ACP] + malonyl-[ACP] + H(+) = 3-oxo-(11Z)-octadecenoyl-[ACP] + holo-[ACP] + CO2 [RHEA:55040]
Other members. Genes: BWR18_02490 (A0A1P8MRL1), acpP (BWR18_05170, A0A1P8MT61)
